A KEGG organism pathway
Organism: Leeuwenhoekiella obamensis FRT2
Genes are placed on KEGG's reference pathway by orthology. The organism may not use every step.
Only part of this genome's gene assignments is listed here.

[Reactions]
  Phenylpyruvate <=> L-Phenylalanine. L-Phenylalanine + 2-Oxoglutarate <=> Phenylpyruvate + L-Glutamate (R00694, EC 2.6.1.9). Catalysed by histidinol-phosphate aminotransferase: hisC_1 (FRT2_10030), hisC_2 (FRT2_11090).

This pathway is Phenylalanine metabolism - Leeuwenhoekiella obamensis FRT2.
KEGG pathway lom00360
Class: Metabolism > Amino acid metabolism
